A KEGG organism pathway
Organism: Aquirufa nivalisilvae (Prokaryotes > Bacteria > Bacteroidota > Aquirufa)
Projected from a reference pathway through KEGG orthologs, so not all of it need apply to this organism.

[Reaction sequence 1]
(1) L-Aspartate => 4-Phospho-L-aspartate. ATP + L-Aspartate <=> ADP + 4-Phospho-L-aspartate (R00480, EC 2.7.2.4). Catalysed by aspartate kinase: lysC (HME7025_02247); bifunctional aspartokinase / homoserine dehydrogenase 1: thrA (HME7025_01681).
(2) 4-Phospho-L-aspartate => L-Aspartate 4-semialdehyde. L-Aspartate 4-semialdehyde + Orthophosphate + NADP+ <=> 4-Phospho-L-aspartate + NADPH + H+ (R02291, EC 1.2.1.11). Catalysed by aspartate-semialdehyde dehydrogenase: HME7025_02192.
(3) L-Aspartate 4-semialdehyde => (2S,4S)-4-Hydroxy-2,3,4,5-tetrahydrodipicolinate. L-Aspartate 4-semialdehyde + Pyruvate <=> (2S,4S)-4-Hydroxy-2,3,4,5-tetrahydrodipicolinate + H2O (R10147, EC 4.3.3.7). Catalysed by 4-hydroxy-tetrahydrodipicolinate synthase: dapA (HME7025_00159), HME7025_01452.
(4) (2S,4S)-4-Hydroxy-2,3,4,5-tetrahydrodipicolinate => 2,3,4,5-Tetrahydrodipicolinate. 2,3,4,5-Tetrahydrodipicolinate + NAD+ + H2O <=> (2S,4S)-4-Hydroxy-2,3,4,5-tetrahydrodipicolinate + NADH + H+ (R04198, EC 1.17.1.8). Catalysed by 4-hydroxy-tetrahydrodipicolinate reductase: dapB (HME7025_01263). Alternatively: 2,3,4,5-Tetrahydrodipicolinate + NADP+ + H2O <=> (2S,4S)-4-Hydroxy-2,3,4,5-tetrahydrodipicolinate + NADPH + H+ (R04199, EC 1.17.1.8). Catalysed by 4-hydroxy-tetrahydrodipicolinate reductase: dapB.
(5) 2,3,4,5-Tetrahydrodipicolinate <=> LL-2,6-Diaminoheptanedioate. LL-2,6-Diaminoheptanedioate + 2-Oxoglutarate <=> 2,3,4,5-Tetrahydrodipicolinate + L-Glutamate + H2O (R07613, EC 2.6.1.83). Catalysed by LL-diaminopimelate aminotransferase: mtnE (HME7025_00558).
(6) LL-2,6-Diaminoheptanedioate <=> meso-2,6-Diaminoheptanedioate (R02735, EC 5.1.1.7). Catalysed by diaminopimelate epimerase: dapF (HME7025_00705).
(7) meso-2,6-Diaminoheptanedioate => L-Lysine. meso-2,6-Diaminoheptanedioate <=> L-Lysine + CO2 (R00451, EC 4.1.1.20). Catalysed by diaminopimelate decarboxylase: lysA (HME7025_01130).

[Reaction sequence 2 (genes listed for only part of it)]
(1) L-Aspartate => 4-Phospho-L-aspartate. Reaction R00480 (lysC, thrA), as in step 1 of reaction sequence 1.
(2) 4-Phospho-L-aspartate => L-Aspartate 4-semialdehyde. Reaction R02291 (HME7025_02192), as in step 2 of reaction sequence 1.
(3) L-Aspartate 4-semialdehyde => (2S,4S)-4-Hydroxy-2,3,4,5-tetrahydrodipicolinate. Reaction R10147 (dapA, HME7025_01452), as in step 3 of reaction sequence 1.
(4) (2S,4S)-4-Hydroxy-2,3,4,5-tetrahydrodipicolinate => 2,3,4,5-Tetrahydrodipicolinate. Reaction R04198 (dapB), as in step 4 of reaction sequence 1. Alternatively: Reaction R04199 (dapB), as in step 4 of reaction sequence 1.
(5) 2,3,4,5-Tetrahydrodipicolinate => N-Succinyl-2-L-amino-6-oxoheptanedioate. Succinyl-CoA + 2,3,4,5-Tetrahydrodipicolinate + H2O <=> CoA + N-Succinyl-2-L-amino-6-oxoheptanedioate (R04365, EC 2.3.1.117). Catalysed by 2,3,4,5-tetrahydropyridine-2,6-dicarboxylate N-succinyltransferase: dapD (HME7025_01613).
(6) N-Succinyl-2-L-amino-6-oxoheptanedioate <=> N-Succinyl-LL-2,6-diaminoheptanedioate. N-Succinyl-LL-2,6-diaminoheptanedioate + 2-Oxoglutarate <=> N-Succinyl-2-L-amino-6-oxoheptanedioate + L-Glutamate (R04475, EC 2.6.1.17). Catalysed by acetylornithine/N-succinyldiaminopimelate aminotransferase: argD (HME7025_00831).
(7) N-Succinyl-LL-2,6-diaminoheptanedioate => LL-2,6-Diaminoheptanedioate. Reaction R02734. No gene is listed for this step.
(8) LL-2,6-Diaminoheptanedioate <=> meso-2,6-Diaminoheptanedioate. Reaction R02735 (dapF), as in step 6 of reaction sequence 1.
(9) meso-2,6-Diaminoheptanedioate => L-Lysine. Reaction R00451 (lysA), as in step 7 of reaction sequence 1.

[Further reactions]
- meso-2,6-Diaminoheptanedioate => UDP-N-acetylmuramoyl-L-alanyl-gamma-D-glutamyl-meso-2,6-diaminopimelate. ATP + UDP-N-acetylmuramoyl-L-alanyl-D-glutamate + meso-2,6-Diaminoheptanedioate <=> ADP + Orthophosphate + UDP-N-acetylmuramoyl-L-alanyl-gamma-D-glutamyl-meso-2,6-diaminopimelate (R02788, EC 6.3.2.13). Catalysed by UDP-N-acetylmuramoyl-L-alanyl-D-glutamate--2,6-diaminopimelate ligase: murE (HME7025_00481).
- UDP-N-acetylmuramoyl-L-alanyl-gamma-D-glutamyl-meso-2,6-diaminopimelate => UDP-N-acetylmuramoyl-L-alanyl-D-glutamyl-6-carboxy-L-lysyl-D-alanyl-D-alanine. ATP + UDP-N-acetylmuramoyl-L-alanyl-gamma-D-glutamyl-meso-2,6-diaminopimelate + D-Alanyl-D-alanine <=> ADP + Orthophosphate + UDP-N-acetylmuramoyl-L-alanyl-D-glutamyl-6-carboxy-L-lysyl-D-alanyl-D-alanine (R04617, EC 6.3.2.10). Catalysed by Alr-MurF fusion protein: HME7025_01008; UDP-N-acetylmuramoyl-tripeptide--D-alanyl-D-alanine ligase: murF (HME7025_00954).
- L-Homoserine <=> L-Aspartate 4-semialdehyde. L-Homoserine + NAD+ <=> L-Aspartate 4-semialdehyde + NADH + H+ (R01773, EC 1.1.1.3). Catalysed by bifunctional aspartokinase / homoserine dehydrogenase 1: thrA.
- L-Homoserine <=> L-Aspartate 4-semialdehyde. L-Homoserine + NADP+ <=> L-Aspartate 4-semialdehyde + NADPH + H+ (R01775, EC 1.1.1.3). Catalysed by bifunctional aspartokinase / homoserine dehydrogenase 1: thrA.

Name of this pathway: Lysine biosynthesis - Aquirufa nivalisilvae
KEGG pathway psez00300
Class: Metabolism > Amino acid metabolism

[Modules complete in this genome]
- Lysine biosynthesis, DAP aminotransferase pathway, aspartate => lysine (M00527)
